Camkk1
Organism: Mus musculus (translated from human by orthology)
Modification: phosphorylation
Evidence: text mining, prediction, high-throughput screens or automatic expansion of pathway diagrams; not curated as such by hand; the effect may be indirect
Protein name: Calcium/calmodulin-dependent protein kinase kinase 1

Proteins and sites reported downstream:
Clk1: Thr337 [PhosphoNetworks]
Ppp1r13l: Ser102 [PhosphoNetworks]; Ser113 [PhosphoNetworks]; Ser119 [PhosphoNetworks]; Ser183 [PhosphoNetworks]
Pspc1: Ser473 [PhosphoNetworks]